MapMan bin: Chromatin organisation > DNA methylation > RNA-independent DNA methylation > ASI1-AIPP1-EDM2 chromatin silencing regulator complex > component AIPP1/EDM3
Species: Lonicera japonica
Database: MapMan bin assignment (PLAZA 5.0)
Identifier: 12.5.2.5.2
Parent bin: Chromatin organisation > DNA methylation > RNA-independent DNA methylation > ASI1-AIPP1-EDM2 chromatin silencing regulator complex

Genes assigned to this bin (2):
- Lj9P420T34
- Lj5P157T23
